Tetrapyrrole biosynthesis I

Organism: Marchantia polymorpha
Source: Plant Reactome R-MPO-4827054; GO: tetrapyrrole biosynthetic process (GO:0033014)

Inferred computationally, by protein orthology, from the curated rice pathway; names of forms and residue numbers follow that pathway's proteins.

Part of: Cofactor biosyntheses

Steps in order:

(1) glutamate-1-semialdehyde 2,1-aminomutase
glutamate-1-semialdehyde -> 5-amino-levulinate
Location: plastid stroma
Catalysed by: Mp2g17700, glutamate-1-semialdehyde 2,1-aminomutase activity (EC 5.4.3.8)
Where:
  glutamate-1-semialdehyde = (S)-4-amino-5-oxopentanoic acid
  5-amino-levulinate = 5-ammoniolevulinate
Next: step 2

(2) porphobilinogen synthase
2 5-amino-levulinate -> PBG + 2 H2O
Location: plastid stroma
Catalysed by: Mp1g22820, porphobilinogen synthase activity (EC 4.2.1.24)
Where:
  PBG = porphobilinogen(1-)
Next: step 3

(3) hydroxymethylbilane synthase
4 PBG + H2O -> 4 NH3 + HMBL
Location: plastid stroma
Catalysed by: Mp2g07740, hydroxymethylbilane synthase activity (EC 2.5.1.61)
Where:
  HMBL = preuroporphyrinogen(8-)
Next: step 4

(4) uroporphyrinogen-III synthase
HMBL -> H2O + uroporphyrinogen-III
Location: plastid stroma
Catalysed by: Mp4g21260, uroporphyrinogen-III synthase activity (EC 4.2.1.75)

Genes (4): Mp1g22820, Mp2g07740, Mp2g17700, Mp4g21260